Organism: Elaeis guineensis
Source: MapMan bin assignment (PLAZA 5.0)

Factor (1):
p5.00_sc00007_p0201

Factor (2):
p5.00_sc00007_p0239, p5.00_sc00033_p0219

Factor (1):
p5.00_sc00045_p0098

Factor (1):
p5.00_sc00103_p0129

MapMan bin: RNA biosynthesis > RNA polymerase II-dependent transcription > RNA polymerase-II assembly and nuclear import
Identifier: 15.3.1
Parent bin: RNA biosynthesis > RNA polymerase II-dependent transcription
Child terms with annotated genes: RNA biosynthesis > RNA polymerase II-dependent transcription > RNA polymerase-II assembly and nuclear import > nuclear import factor (RIMA) (1); RNA biosynthesis > RNA polymerase II-dependent transcription > RNA polymerase-II assembly and nuclear import > nuclear import factor (GPN1/QQT2) (2); RNA biosynthesis > RNA polymerase II-dependent transcription > RNA polymerase-II assembly and nuclear import > nuclear import factor (GPN2/QQT1) (1); RNA biosynthesis > RNA polymerase II-dependent transcription > RNA polymerase-II assembly and nuclear import > nuclear import factor (GPN3) (1)
